# Photosynthesis > photophosphorylation > ATP synthase complex > membrane CF0 subcomplex > subunit a

Organism: Vaccinium macrocarpon
Source: MapMan bin assignment (PLAZA 5.0)

Genes assigned to this bin (1):
- vmacro22403

Identifier: 1.1.9.1.1
Parent bin: Photosynthesis > photophosphorylation > ATP synthase complex > membrane CF0 subcomplex
